AMP biosynthesis via salvage pathway in Roseiflexus castenholzii DSM 13941

Class: Purine metabolism. Proteins placed by automatic annotation (unreviewed entries).

Sub-pathway: AMP from ADP
Step 1 of 1: adenylate kinase (EC 2.7.4.3). Genes: adk (Rcas_3396, A7NPF0), adk (Rcas_4005, A7NR42)
  AMP + ATP = 2 ADP [RHEA:12973]
